Selenocompound metabolism - Schistosoma mansoni
KEGG pathway smm00450
Organism: Schistosoma mansoni (Eukaryotes > Animals > other Protostomes > Flatworms)
Genes are placed on KEGG's reference pathway by orthology. The organism may not use every step.
Class: Metabolism > Metabolism of other amino acids

Reactions
* O-Phosphoseryl-tRNA(Sec) + Selenophosphoric acid => L-Selenocysteinyl-tRNA(Sec). O-Phosphoseryl-tRNA(Sec) + Selenophosphoric acid + H2O <=> L-Selenocysteinyl-tRNA(Sec) + 2 Orthophosphate (R08224, EC 2.9.1.2). Catalysed by O-phospho-L-seryl-tRNASec:L-selenocysteinyl-tRNA synthase: Smp_164050.
* Selenate => Adenylyl selenate. ATP + Selenate <=> Diphosphate + Adenylyl selenate (R04929, EC 2.7.7.4). Catalysed by 3'-phosphoadenosine 5'-phosphosulfate synthase: Smp_154270.
* Se-Methyl-L-selenocysteine => Methaneselenol. Se-Methyl-L-selenocysteine + H2O <=> Pyruvate + Ammonia + Methaneselenol (R09366, EC 4.4.1.1, 4.4.1.13). Catalysed by kynurenine---oxoglutarate transaminase / cysteine-S-conjugate beta-lyase / glutamine---phenylpyruvate transaminase: Smp_123750; cystathionine gamma-lyase: Smp_083650.
* Se-Methyl-L-selenocysteine => Methylselenopyruvate. Se-Methyl-L-selenocysteine + 4-Methylthio-2-oxobutanoic acid <=> Methylselenopyruvate + L-Methionine (R09373, EC 2.6.1.-). Catalysed by kynurenine---oxoglutarate transaminase / cysteine-S-conjugate beta-lyase / glutamine---phenylpyruvate transaminase: Smp_123750.
* L-Selenocystathionine => Selenohomocysteine. L-Selenocystathionine + H2O <=> Selenohomocysteine + Ammonia + Pyruvate (R04941, EC 4.4.1.13). Catalysed by kynurenine---oxoglutarate transaminase / cysteine-S-conjugate beta-lyase / glutamine---phenylpyruvate transaminase: Smp_123750.
* L-Selenomethionine => Methaneselenol. L-Selenomethionine + H2O <=> Methaneselenol + Ammonia + 2-Oxobutanoate (R04770, EC 4.4.1.1). Catalysed by cystathionine gamma-lyase: Smp_083650.
* L-Selenomethionine => Selenomethionyl-tRNA(Met). ATP + L-Selenomethionine + tRNA(Met) <=> AMP + Diphosphate + Selenomethionyl-tRNA(Met) (R04773, EC 6.1.1.10). Catalysed by methionyl-tRNA synthetase: Smp_005330, Smp_040770.
* Selenite => Hydrogen selenide. Hydrogen selenide + 3 NADP+ + 3 H2O <=> Selenite + 3 NADPH + 5 H+ (R03596, EC 1.8.1.9). Catalysed by thioredoxin reductase (NADPH): Smp_048430.
* L-Seryl-tRNA(Sec) => O-Phosphoseryl-tRNA(Sec). L-Seryl-tRNA(Sec) + ATP <=> O-Phosphoseryl-tRNA(Sec) + ADP (R08223, EC 2.7.1.164). Catalysed by O-phosphoseryl-tRNA(Sec) kinase: Smp_074770.
* Methylselenic acid => Methaneselenol. 2 NADPH + 2 H+ + Methylselenic acid <=> 2 NADP+ + 2 H2O + Methaneselenol (R09372, EC 1.8.1.9). Catalysed by thioredoxin reductase (NADPH): Smp_048430.

Compounds on the reference map, across all species
Protein; L-Alanine; Hydrogen selenide; Dimethyl selenide; Selenophosphoric acid; L-Selenomethionine; Selenomethionyl-tRNA(Met); Selenite; Adenylyl selenate; L-Selenocysteine; Se-Methyl-L-selenocysteine; Se-Methylselenomethionine; gamma-Glutamyl-Se-methylselenocysteine; Selenate; Selenohomocysteine; L-Selenocystathionine; Methaneselenol; L-Seryl-tRNA(Sec); L-Selenocysteinyl-tRNA(Sec); O-Phosphoseryl-tRNA(Sec); Selenodiglutathione; Glutathioselenol; Trimethylselenonium; 1-Methylseleno-N-acetyl-D-galactosamine; Methylselenic acid; Methylselenopyruvate; Methylselenocysteine Se-oxide
